Transport in unclassified Eggerthellaceae (metagenomic species pangenome msp_1557)
Subsystem of Gut microbiome atlas model msp_1557, a genome-scale metabolic model of unclassified Eggerthellaceae (metagenomic species pangenome msp_1557). It holds 115 reactions.
The model file names no subsystems; reactions are grouped by the subsystem or pathway that their identifiers have in BiGG, VMH, KEGG or MetaCyc, so a group may be only a fragment of its pathway.

reaction | equation | compartment | EC | gene rule | PMID
t_Cl | Cl- [boundary] ⇌ Cl- [cytosol] | several | - | - | -
t_Sulfate | Sulfate [boundary] ⇌ Sulfate [cytosol] | several | - | - | -
t_Cu2+ | Cu2+ [boundary] ⇌ Cu2+ [cytosol] | several | - | - | -
t_Mg | Mg [boundary] ⇌ Mg [cytosol] | several | - | - | -
t_Ca2+ | Ca2+ [boundary] ⇌ Ca2+ [cytosol] | several | - | - | -
t_NH3 | NH3 [boundary] ⇌ NH3 [cytosol] | several | - | - | -
t_H2O | H2O [boundary] ⇌ H2O [cytosol] | several | - | - | -
t_Biomass | Biomass [boundary] ⇌ Biomass [cytosol] | several | - | - | -
t_D-Lactate | D-Lactate [boundary] ⇌ D-Lactate [cytosol] | several | - | - | -
t_Formate | Formate [boundary] ⇌ Formate [cytosol] | several | - | - | -
t_H2 | H2 [boundary] ⇌ H2 [cytosol] | several | - | - | -
t_Nitrite | Nitrite [boundary] ⇌ Nitrite [cytosol] | several | - | - | -
t_Phosphate | Phosphate [boundary] ⇌ Phosphate [cytosol] | several | - | - | -
t_Propionate | Propionate [boundary] ⇌ Propionate [cytosol] | several | - | - | -
t_O2 | O2 [boundary] ⇌ O2 [cytosol] | several | - | - | -
t_CO2 | CO2 [boundary] ⇌ CO2 [cytosol] | several | - | - | -
t_Acetate | Acetate [boundary] ⇌ Acetate [cytosol] | several | - | - | -
t_Succinate | Succinate [boundary] ⇌ Succinate [cytosol] | several | - | - | -
t_H2S | H2S [boundary] ⇌ H2S [cytosol] | several | - | - | -
t_Fe2 | Fe2+ [boundary] ⇌ Fe2+ [cytosol] | several | - | - | -
t_fe3 | fe3 [boundary] ⇌ fe3 [cytosol] | several | - | - | -
t_AMP | AMP [boundary] ⇌ AMP [cytosol] | several | - | - | -
t_BIOT | BIOT [boundary] ⇌ BIOT [cytosol] | several | - | - | -
t_Cytosine | Cytosine [boundary] ⇌ Cytosine [cytosol] | several | - | - | -
t_DAlanine | D-Alanine [boundary] ⇌ D-Alanine [cytosol] | several | - | - | -
t_Deoxyadenosine | Deoxyadenosine [boundary] ⇌ Deoxyadenosine [cytosol] | several | - | - | -
t_Deoxyguanosine | Deoxyguanosine [boundary] ⇌ Deoxyguanosine [cytosol] | several | - | - | -
t_Deoxyuridine | Deoxyuridine [boundary] ⇌ Deoxyuridine [cytosol] | several | - | - | -
t_DRibose | D-Ribose [boundary] ⇌ D-Ribose [cytosol] | several | - | - | -
t_Glycerol | Glycerol [boundary] ⇌ Glycerol [cytosol] | several | - | - | -
t_GSH | GSH [boundary] ⇌ GSH [cytosol] | several | - | - | -
t_Guanine | Guanine [boundary] ⇌ Guanine [cytosol] | several | - | - | -
t_H2S2O3 | H2S2O3 [boundary] ⇌ H2S2O3 [cytosol] | several | - | - | -
t_Heme | Heme [boundary] ⇌ Heme [cytosol] | several | - | - | -
t_Homocysteine | Homocysteine [boundary] ⇌ Homocysteine [cytosol] | several | - | - | -
t_HYXN | HYXN [boundary] ⇌ HYXN [cytosol] | several | - | - | -
t_LAlanine | L-Alanine [boundary] ⇌ L-Alanine [cytosol] | several | - | - | -
t_LArginine | L-Arginine [boundary] ⇌ L-Arginine [cytosol] | several | - | - | -
t_LAsparagine | L-Asparagine [boundary] ⇌ L-Asparagine [cytosol] | several | - | - | -
t_LAspartate | L-Aspartate [boundary] ⇌ L-Aspartate [cytosol] | several | - | - | -
t_LCysteine | L-Cysteine [boundary] ⇌ L-Cysteine [cytosol] | several | - | - | -
t_LGlutamate | L-Glutamate [boundary] ⇌ L-Glutamate [cytosol] | several | - | - | -
t_LGlutamine | L-Glutamine [boundary] ⇌ L-Glutamine [cytosol] | several | - | - | -
t_LHistidine | L-Histidine [boundary] ⇌ L-Histidine [cytosol] | several | - | - | -
t_LIsoleucine | L-Isoleucine [boundary] ⇌ L-Isoleucine [cytosol] | several | - | - | -
t_LLeucine | L-Leucine [boundary] ⇌ L-Leucine [cytosol] | several | - | - | -
t_LLysine | L-Lysine [boundary] ⇌ L-Lysine [cytosol] | several | - | - | -
t_LMethionine | L-Methionine [boundary] ⇌ L-Methionine [cytosol] | several | - | - | -
t_LPhenylalanine | L-Phenylalanine [boundary] ⇌ L-Phenylalanine [cytosol] | several | - | - | -
t_LThreonine | L-Threonine [boundary] ⇌ L-Threonine [cytosol] | several | - | - | -
t_LTryptophan | L-Tryptophan [boundary] ⇌ L-Tryptophan [cytosol] | several | - | - | -
t_LTyrosine | L-Tyrosine [boundary] ⇌ L-Tyrosine [cytosol] | several | - | - | -
t_LValine | L-Valine [boundary] ⇌ L-Valine [cytosol] | several | - | - | -
t_Niacin | Niacin [boundary] ⇌ Niacin [cytosol] | several | - | - | -
t_Ornithine | Ornithine [boundary] ⇌ Ornithine [cytosol] | several | - | - | -
t_PPi | PPi [boundary] ⇌ PPi [cytosol] | several | - | - | -
t_Pyridoxol | Pyridoxol [boundary] ⇌ Pyridoxol [cytosol] | several | - | - | -
t_XAN | XAN [boundary] ⇌ XAN [cytosol] | several | - | - | -
t_5Deoxyadenosine | 5'-Deoxyadenosine [boundary] ⇌ 5'-Deoxyadenosine [cytosol] | several | - | - | -
t_Acetoacetate | Acetoacetate [boundary] ⇌ Acetoacetate [cytosol] | several | - | - | -
t_Calomide | Calomide [boundary] ⇌ Calomide [cytosol] | several | - | - | -
t_Citrate | Citrate [boundary] ⇌ Citrate [cytosol] | several | - | - | -
t_CysGly | Cys-Gly [boundary] ⇌ Cys-Gly [cytosol] | several | - | - | -
t_Glycine | Glycine [boundary] ⇌ Glycine [cytosol] | several | - | - | -
t_Glycolaldehyde | Glycolaldehyde [boundary] ⇌ Glycolaldehyde [cytosol] | several | - | - | -
t_LProline | L-Proline [boundary] ⇌ L-Proline [cytosol] | several | - | - | -
t_PM | PM [boundary] ⇌ PM [cytosol] | several | - | - | -
t_Putrescine | Putrescine [boundary] ⇌ Putrescine [cytosol] | several | - | - | -
t_Pyridoxal | Pyridoxal [boundary] ⇌ Pyridoxal [cytosol] | several | - | - | -
t_Riboflavin | Riboflavin [boundary] ⇌ Riboflavin [cytosol] | several | - | - | -
t_Spermidine | Spermidine [boundary] ⇌ Spermidine [cytosol] | several | - | - | -
t_Thiamin | Thiamin [boundary] ⇌ Thiamin [cytosol] | several | - | - | -
t_Uracil | Uracil [boundary] ⇌ Uracil [cytosol] | several | - | - | -
t_Mn2+ | Mn2+ [boundary] ⇌ Mn2+ [cytosol] | several | - | - | -
t_Fumarate | Fumarate [boundary] ⇌ Fumarate [cytosol] | several | - | - | -
t_Adenine | Adenine [boundary] ⇌ Adenine [cytosol] | several | - | - | -
t_Co2+ | Co2+ [boundary] ⇌ Co2+ [cytosol] | several | - | - | -
t_D-Glutamate | D-Glutamate [boundary] ⇌ D-Glutamate [cytosol] | several | - | - | -
t_Nitrate | Nitrate [boundary] ⇌ Nitrate [cytosol] | several | - | - | -
t_Chorismate | Chorismate [boundary] ⇌ Chorismate [cytosol] | several | - | - | -
t_Folate | Folate [boundary] ⇌ Folate [cytosol] | several | - | - | -
t_N-Acetyl-D-mannosamine | N-Acetyl-D-mannosamine [boundary] ⇌ N-Acetyl-D-mannosamine [cytosol] | several | - | - | -
t_Siroheme | Siroheme [boundary] ⇌ Siroheme [cytosol] | several | - | - | -
t_Menaquinone 7 | Menaquinone 7 [boundary] ⇌ Menaquinone 7 [cytosol] | several | - | - | -
NADH dehydrogenase (menaquinone-7 & 4 protons) | NADH [cytosol] + 5 H+ [cytosol] + Menaquinone 7 [cytosol] → NAD [cytosol] + mql7 [cytosol] + 4 H+ [extracellularC] | several | 1.6.5.3 | - | -
NADH dehydrogenase (Menaquinone 7 & 2 protons) | NADH [cytosol] + 3 H+ [cytosol] + Menaquinone 7 [cytosol] → NAD [cytosol] + mql7 [cytosol] + 2 H+ [extracellularC] | several | - | - | -
t_2-Demethylmenaquinone 8 | 2-Demethylmenaquinone 8 [boundary] ⇌ 2-Demethylmenaquinone 8 [cytosol] | several | - | - | -
NADH dehydrogenase (demethylmenaquinone-8 & 3 protons) (periplasm) | NADH [cytosol] + 2-Demethylmenaquinone 8 [cytosol] + H+ [extracellularC] → NAD [cytosol] + 2-Demethylmenaquinol 8 [cytosol] | several | 1.6.5.3 | - | -
NADH dehydrogenase (demethylmenaquinone-8 & 2.8 protons) | NADH [cytosol] + 3.8 H+ [cytosol] + 2-Demethylmenaquinone 8 [cytosol] → NAD [cytosol] + 2-Demethylmenaquinol 8 [cytosol] + 2.8 H+ [extracellularC] | several | 1.6.5.3 | - | -
t_Menaquinone 8 | Menaquinone 8 [boundary] ⇌ Menaquinone 8 [cytosol] | several | - | - | -
NADH dehydrogenase (menaquinone-8 & 3 protons) (periplasm) | NADH [cytosol] + 4 H+ [cytosol] + Menaquinone 8 [cytosol] → NAD [cytosol] + Menaquinol 8 [cytosol] + 3 H+ [extracellularC] | several | 1.6.5.3 | - | -
NADH dehydrogenase (menaquinone-8 & 2 protons) | NADH [cytosol] + 3 H+ [cytosol] + Menaquinone 8 [cytosol] → NAD [cytosol] + Menaquinol 8 [cytosol] + 2 H+ [extracellularC] | several | 1.6.5.3 | - | -
t_Ubiquinone-8 | Ubiquinone-8 [boundary] ⇌ Ubiquinone-8 [cytosol] | several | - | - | -
t_2-Oxobutyrate | 2-Oxobutyrate [boundary] ⇌ 2-Oxobutyrate [cytosol] | several | - | - | -
t_3MOP | 3MOP [boundary] ⇌ 3MOP [cytosol] | several | - | - | -
t_ABEE | ABEE [boundary] ⇌ ABEE [cytosol] | several | - | - | -
t_Neu5Ac | Neu5Ac [boundary] ⇌ Neu5Ac [cytosol] | several | - | - | -
t_Glycerol-3-phosphate | Glycerol-3-phosphate [boundary] ⇌ Glycerol-3-phosphate [cytosol] | several | - | - | -
t_H+ | H+ [boundary] ⇌ H+ [cytosol] | several | - | - | -
t_Nicotinamide ribonucleotide | Nicotinamide ribonucleotide [boundary] ⇌ Nicotinamide ribonucleotide [cytosol] | several | - | - | -
t_PAN | PAN [boundary] ⇌ PAN [cytosol] | several | - | - | -
t_Pyridoxal phosphate | Pyridoxal phosphate [boundary] ⇌ Pyridoxal phosphate [cytosol] | several | - | - | -
t_Zn2+ | Zn2+ [boundary] ⇌ Zn2+ [cytosol] | several | - | - | -
t_1,2-Diacyl-sn-glycerol dioctadecanoyl | 1,2-Diacyl-sn-glycerol dioctadecanoyl [boundary] ⇌ 1,2-Diacyl-sn-glycerol dioctadecanoyl [cytosol] | several | - | - | -
t_meso-2,6-Diaminopimelate | meso-2,6-Diaminopimelate [boundary] ⇌ meso-2,6-Diaminopimelate [cytosol] | several | - | - | -
t_L-Serine | L-Serine [boundary] ⇌ L-Serine [cytosol] | several | - | - | -
t_octanoate | octanoate [boundary] ⇌ octanoate [cytosol] | several | - | - | -
t_Isovaleric_acid | Isovaleric acid [boundary] ⇌ Isovaleric acid [cytosol] | several | - | - | -
t_H2O2 | H2O2 [boundary] ⇌ H2O2 [cytosol] | several | - | - | -
NADH dehydrogenase (ubiquinone-8 & 3 protons) (periplasm) | NADH [cytosol] + 4 H+ [cytosol] + Ubiquinone-8 [cytosol] → NAD [cytosol] + Ubiquinol-8 [cytosol] + 3 H+ [extracellularC] | several | 1.6.5.3 | - | -
NADH:ubiquinone oxidoreductase | QH2 [cytosol] → Q [cytosol] + 2 H+ [extracellularC] | several | 1.6.5.3, 1.6.99.3 | - | -
NADH dehydrogenase (ubiquinone-8 & 4 protons) | NADH [cytosol] + 5 H+ [cytosol] + Ubiquinone-8 [cytosol] → NAD [cytosol] + Ubiquinol-8 [cytosol] + 4 H+ [extracellularC] | several | 1.6.5.3 | - | -
NADH dehydrogenase (methylmenaquinone-7 & 4 protons) | NADH [cytosol] + 5 H+ [cytosol] + methylmenaquinone 7 [cytosol] → NAD [cytosol] + methymenaquinol 7 [cytosol] + 4 H+ [extracellularC] | several | 1.6.5.3 | - | -
NADH dehydrogenase (ubiquinone-8 & 3.5 protons) | NADH [cytosol] + 4.5 H+ [cytosol] + Ubiquinone-8 [cytosol] → NAD [cytosol] + Ubiquinol-8 [cytosol] + 3.5 H+ [extracellularC] | several | 1.6.5.3 | - | -
t_Sulfite | Sulfite [boundary] ⇌ Sulfite [cytosol] | several | - | - | -